D-ribose degradation in Antarcticimicrobium sediminis

Class: Carbohydrate metabolism. Proteins placed by automatic annotation (unreviewed entries).

Sub-pathway: D-ribose 5-phosphate from beta-D-ribopyranose
Step 2 of 2: ribokinase (EC 2.7.1.15). Genes: rbsK (E1B25_13030, A0A4R5EQP1)
  D-ribose + ATP = D-ribose 5-phosphate + ADP + H(+) [RHEA:13697]
